# Cationic antimicrobial peptide (CAMP) resistance - Domibacillus sp. DTU_2020_1001157_1_SI_ALB_TIR_016
KEGG pathway dom01503
Organism: Domibacillus sp. DTU_2020_1001157_1_SI_ALB_TIR_016 (Prokaryotes > Bacteria > Bacilli > Domibacillus)
The steps and any description are KEGG's general ones. This genome's genes are matched to them by orthology.
Class: Human Diseases > Drug resistance: antimicrobial

Genes:
* RRU94_01260: N-acetylmuramoyl-L-alanine amidase [K01448; EC 3.5.1.28]
* RRU94_03315: N-acetylmuramoyl-L-alanine amidase [K01448; EC 3.5.1.28]
* RRU94_10035: N-acetylmuramoyl-L-alanine amidase [K01448; EC 3.5.1.28]
* RRU94_11125: N-acetylmuramoyl-L-alanine amidase [K01448; EC 3.5.1.28]
* RRU94_12080: N-acetylmuramoyl-L-alanine amidase [K01448; EC 3.5.1.28]
* RRU94_22260: N-acetylmuramoyl-L-alanine amidase [K01448; EC 3.5.1.28]
* RRU94_24105: N-acetylmuramoyl-L-alanine amidase [K01448; EC 3.5.1.28]
* cwlD (RRU94_25270): N-acetylmuramoyl-L-alanine amidase CwlD [K01448; EC 3.5.1.28]
* RRU94_11725: trypsin-like peptidase domain-containing protein [K04771; EC 3.4.21.107]
* RRU94_20495: efflux RND transporter permease subunit [K18138]
